Organism: Methylotenera oryzisoli. Proteins placed by automatic annotation (unreviewed entries).

Sub-pathway: glutathione from L-cysteine and L-glutamate
Step 2 of 2: glutathione synthase (EC 6.3.2.3). Genes: gshB (C3Y98_03165, A0A4Y9VU20)
  gamma-L-glutamyl-L-cysteine + glycine + ATP = glutathione + ADP + phosphate + H(+) [RHEA:13557]

Pathway: glutathione biosynthesis (sulfur metabolism) in Methylotenera oryzisoli.
